# Viral life cycle - HIV-1 - Vitis vinifera (wine grape)
KEGG pathway vvi03250
Organism: Vitis vinifera (wine grape) (Eukaryotes > Plants > Eudicots > Grape family)
The steps and any description are KEGG's general ones. This genome's genes are matched to them by orthology.
Class: Genetic Information Processing > Information processing in viruses

## Interactions and regulation (reference wiring, genes placed by orthology)
100243383 [TRPO3]/100244593 [TRPO3] binds 100246290 [CPSF6_7]/100268141 [CPSF6_7].
100246290 [CPSF6_7]/100268141 [CPSF6_7] binds 100243383 [TRPO3]/100244593 [TRPO3].
100250818 [RAN]/100266996 [RAN]/100852411 [RAN] binds 100256288 [XPO1].

## Genes
100245722: uncharacterized protein LOC100245722 [K22544; EC 3.1.5.-]
100267261: uncharacterized protein LOC100267261 isoform X1 [K22544; EC 3.1.5.-]
100242075: peptidyl-prolyl cis-trans isomerase Pin1 [K09578; EC 5.2.1.8]
100249448: chromatin structure-remodeling complex protein BSH [K11648]
100246290: uncharacterized protein LOC100246290 [K14398]
100268141: uncharacterized protein LOC100268141 isoform X1 [K14398]
100243383: transportin MOS14 isoform X1 [K15436]
100244593: transportin MOS14 isoform X2 [K15436]
100251243: histone acetyltransferase HAC1 [K04498; EC 2.3.1.48]
104881571: uncharacterized protein LOC104881571 isoform X1 [K04498; EC 2.3.1.48]
100252806: histone acetyltransferase GCN5 [K06062; EC 2.3.1.48]
104879752: histone acetyltransferase GCN5 [K06062; EC 2.3.1.48]
100249379: cyclin-T1-3 isoform X1 [K15188]
100256429: cyclin-T1-3 [K15188]
100265067: cyclin-T1-5 [K15188]
100266147: cyclin-T1-3 isoform X1 [K15188]
100261013: transcription elongation factor SPT4 homolog 2 [K15171]
100267652: putative transcription elongation factor SPT5 homolog 1 [K15172]
100256288: protein EXPORTIN 1A [K14290]
100250818: GTP-binding nuclear protein Ran-3 [K07936]
100266996: GTP-binding nuclear protein Ran-3 [K07936]
100852411: GTP-binding nuclear protein Ran1-like [K07936]
100252147: protein ELC [K12183]
100256221: protein ELC [K12183]
100259843: protein ELC [K12183]
100248753: vacuolar protein sorting-associated protein 20 homolog 2 isoform X2 [K12195]
100242218: vacuolar protein sorting-associated protein 32 homolog 2 [K12194]
100242412: vacuolar protein sorting-associated protein 32 homolog 2 [K12194]
100258281: vacuolar protein sorting-associated protein 32 homolog 2 [K12194]
100245656: vacuolar-sorting protein BRO1 [K12200]
100242617: protein SUPPRESSOR OF K(+) TRANSPORT GROWTH DEFECT 1 isoform X2 [K12196]
100243069: protein SUPPRESSOR OF K(+) TRANSPORT GROWTH DEFECT 1 isoform X1 [K12196]
